# Cytoskeleton organisation > microtubular network > alpha-beta-Tubulin heterodimer > component alpha-Tubulin

Organism: Arabidopsis thaliana
Source: MapMan bin assignment (MapMan store resource 532)

Genes assigned to this bin (6):
- TUA1 (alpha-1 tubulin)
- TUA2 (tubulin alpha-2 chain)
- TUA3 (tubulin alpha-3)
- TUA4 (tubulin alpha-4 chain)
- TUA5 (tubulin alpha-5)
- TUA6 (Tubulin/FtsZ family protein)

Identifier: 20.1.1.1
Parent bin: Cytoskeleton organisation > microtubular network > alpha-beta-Tubulin heterodimer
